Organism: Beta vulgaris subsp. vulgaris
Source: MapMan bin assignment (MapMan store resource 534)

Helicase component SKI2 (1):
bv7_172820_keud

Component SKI3 (1):
bv1_013820_zxpj

Component SKI8/VIP3 (1):
bv2_042780_fita

EXO9 interaction GTPase (1):
bv2_034750_ftmw

MapMan bin: RNA processing > RNA homeostasis > Exosome complex > associated co-factor activities > SUPERKILLER (SKI) regulation complex
Identifier: 16.4.2.2.6
Parent bin: RNA processing > RNA homeostasis > Exosome complex > associated co-factor activities
Child terms with annotated genes: RNA processing > RNA homeostasis > Exosome complex > associated co-factor activities > SUPERKILLER (SKI) regulation complex > RNA helicase component SKI2 (1); RNA processing > RNA homeostasis > Exosome complex > associated co-factor activities > SUPERKILLER (SKI) regulation complex > component SKI3 (1); RNA processing > RNA homeostasis > Exosome complex > associated co-factor activities > SUPERKILLER (SKI) regulation complex > component SKI8/VIP3 (1); RNA processing > RNA homeostasis > Exosome complex > associated co-factor activities > SUPERKILLER (SKI) regulation complex > associated EXO9 interaction GTPase (SKI7) (1)
